Vitamin B2 metabolism in Clostridium lavalense NLAE zl G277
Subsystem of AGORA2 Clostridium lavalense NLAE zl G277, a genome-scale metabolic model of Clostridium lavalense NLAE zl G277, version 2.01. It holds 5 reactions and 9 genes.

1. Ferroxidase (FERO), EC 1.16.3.1
   4 Fe2+ + 4 H+ + O2 -> 4 Fe3+ + 2 H2O  (cytosol)
   Genes: BMY83_RS14395

2. GTP diphosphokinase (GTPDPK), EC 2.7.6.5
   ATP + GTP -> AMP + Guanosine 3-diphosphate 5-triphosphate + H+  (cytosol)
   Genes: BMY83_RS09600 or BMY83_RS23395 or (BMY83_RS19775 or BMY83_RS25250 or BMY83_RS15830)

3. 5-Nucleotidase (dTMP) (NTD5_a), EC 3.1.3.35, 3.1.3.5, 3.1.3.89
   H2O + NMN -> phosphate + N-Ribosylnicotinamide  (cytosol)
   Genes: BMY83_RS08995 or BMY83_RS02565

4. Riboflavin Kinase (RBFK), EC 2.7.1.26
   ATP + Riboflavin -> ADP + FMN + H+  (cytosol)
   Genes: BMY83_RS28560 and BMY83_RS28560

5. FMN Adenylyltransferase (FMNAT), EC 2.7.7.2
   ATP + FMN + H+ -> FAD + Diphosphate  (cytosol)
   Genes: BMY83_RS28560 and BMY83_RS28560

Genes: BMY83_RS14395, BMY83_RS28560, BMY83_RS09600, BMY83_RS23395, BMY83_RS19775, BMY83_RS25250, BMY83_RS15830, BMY83_RS08995, BMY83_RS02565